Organism: Kiritimatiella glycovorans. Proteins placed by automatic annotation (unreviewed entries).

Sub-pathway: D-alanine from L-alanine
Step 1 of 1: alanine racemase (EC 5.1.1.1). Genes: alr (L21SP4_01256, A0A0G3EK35)
  L-alanine = D-alanine [RHEA:20249]

Pathway: D-alanine biosynthesis (amino-acid biosynthesis) in Kiritimatiella glycovorans.
